Organism: Sphingomonas endophytica. Proteins placed by automatic annotation (unreviewed entries).

Sub-pathway: D-alanine from L-alanine
Step 1 of 1: alanine racemase (EC 5.1.1.1). Genes: NS334_12035 (A0A147HZZ4)
  L-alanine = D-alanine [RHEA:20249]

Pathway: D-alanine biosynthesis (amino-acid biosynthesis) in Sphingomonas endophytica.
